External stimuli response > symbiont > symbiosis signalling pathway > ubiquitin E3 ligase (CERBERUS/LIN)
Olea europaea, MapMan bin assignment (PLAZA 5.0)

Identifier: 26.10.1.9
Parent bin: External stimuli response > symbiont > symbiosis signalling pathway

Genes assigned to this bin (2):
- Oeu014179.1
- Oeu064906.2
